S-adenosyl-L-methionine biosynthesis in Thalassarche chlororhynchos

Class: Amino-acid biosynthesis. Proteins placed by automatic annotation (unreviewed entries).

Sub-pathway: S-adenosyl-L-methionine from L-methionine
Step 1 of 1: methionine adenosyltransferase (EC 2.5.1.6). Genes: Mat2a (THACHL_R01619, A0A7L3J2K1), Mat1a (THACHL_R01645, A0A7L3JAZ1)
  L-methionine + ATP + H2O = S-adenosyl-L-methionine + phosphate + diphosphate [RHEA:21080]
